Organism: Saccharopolyspora aridisoli. Proteins placed by automatic annotation (unreviewed entries).

Sub-pathway: chorismate from D-erythrose 4-phosphate and phosphoenolpyruvate
Step 1 of 7: 3-deoxy-7-phosphoheptulonate synthase (EC 2.5.1.54). Genes: E1161_05910 (A0A4R4US45), E1161_17495 (A0A4R4UVT1)
  D-erythrose 4-phosphate + phosphoenolpyruvate + H2O = 7-phospho-2-dehydro-3-deoxy-D-arabino-heptonate + phosphate [RHEA:14717]
Step 2 of 7: 3-dehydroquinate synthase (EC 4.2.3.4). Genes: aroB (E1161_24560, A0A4R4U9M1)
  7-phospho-2-dehydro-3-deoxy-D-arabino-heptonate = 3-dehydroquinate + phosphate [RHEA:21968]
Step 3 of 7: 3-dehydroquinate dehydratase (EC 4.2.1.10). Genes: aroQ (E1161_24565, A0A4R4UHA1)
  3-dehydroquinate = 3-dehydroshikimate + H2O [RHEA:21096]
Step 4 of 7: shikimate dehydrogenase (NADP(+)) (EC 1.1.1.25). Genes: aroE (E1161_15500, A0A4R4UJ84)
  shikimate + NADP(+) = 3-dehydroshikimate + NADPH + H(+) [RHEA:17737]
Step 5 of 7: shikimate kinase (EC 2.7.1.71). Genes: aroK (E1161_24555, A0A4R4UA95)
  shikimate + ATP = 3-phosphoshikimate + ADP + H(+) [RHEA:13121]
Step 6 of 7: 3-phosphoshikimate 1-carboxyvinyltransferase (EC 2.5.1.19). Genes: aroA (E1161_14000, A0A4R4UJD3)
  3-phosphoshikimate + phosphoenolpyruvate = 5-O-(1-carboxyvinyl)-3-phosphoshikimate + phosphate [RHEA:21256]
Step 7 of 7: chorismate synthase (EC 4.2.3.5). Genes: aroC (E1161_24550, A0A4R4UMI6)
  5-O-(1-carboxyvinyl)-3-phosphoshikimate = chorismate + phosphate [RHEA:21020]

Pathway: chorismate biosynthesis (metabolic intermediate biosynthesis) in Saccharopolyspora aridisoli.
